Protoporphyrin-IX biosynthesis in Thamnocephalis sphaerospora

Class: Porphyrin-containing compound metabolism. Proteins placed by automatic annotation (unreviewed entries).

Sub-pathway: 5-aminolevulinate from glycine
Step 1 of 1: 5-aminolevulinate synthase (EC 2.3.1.37). Genes: THASP1DRAFT_34767 (A0A4P9XPV5)
  succinyl-CoA + glycine + H(+) = 5-aminolevulinate + CO2 + CoA [RHEA:12921]

Sub-pathway: coproporphyrinogen-III from 5-aminolevulinate
Step 1 of 4: porphobilinogen synthase (EC 4.2.1.24). Genes: THASP1DRAFT_29055 (A0A4P9XSR4)
  2 5-aminolevulinate = porphobilinogen + 2 H2O + H(+) [RHEA:24064]
Step 4 of 4: uroporphyrinogen decarboxylase (EC 4.1.1.37). Genes: THASP1DRAFT_32758 (A0A4P9XJ71)
  uroporphyrinogen III + 4 H(+) = coproporphyrinogen III + 4 CO2 [RHEA:19865]

Sub-pathway: protoporphyrin-IX from protoporphyrinogen-IX
Step 1 of 1: protoporphyrinogen oxidase (EC 1.3.3.4). Genes: THASP1DRAFT_29610 (A0A4P9XR77)
  protoporphyrinogen IX + 3 O2 = protoporphyrin IX + 3 H2O2 [RHEA:25576]

Not placed at a step:
Other members. Genes: THASP1DRAFT_8716 (A0A4P9XJD6), THASP1DRAFT_34198 (A0A4P9XV84), THASP1DRAFT_14371 (A0A4P9XVB9)
